Tricarboxylic acid cycle in Paenibacillus anaericanus

Class: Carbohydrate metabolism. Proteins placed by automatic annotation (unreviewed entries).

Sub-pathway: oxaloacetate from (S)-malate (quinone route)
Step 1 of 1: malate dehydrogenase (quinone) (EC 1.1.5.4). Genes: mqo (EJP82_08160, A0A433YB91)
  (S)-malate + a quinone = a quinol + oxaloacetate [RHEA:46012]

Sub-pathway: isocitrate from oxaloacetate
Step 1 of 2: citrate synthase (unknown stereospecificity) (EC 2.3.3.16); citrate (Si)-synthase (EC 2.3.3.1). Genes: EJP82_13575 (A0A3S1BP69)
  oxaloacetate + acetyl-CoA + H2O = citrate + CoA + H(+) [RHEA:16845]
Step 2 of 2: aconitate hydratase (EC 4.2.1.3); 2-methylisocitrate dehydratase (EC 4.2.1.99). Genes: acnA (EJP82_20680, A0A3S1DQK2)
  citrate = D-threo-isocitrate [RHEA:10336]
  (2S,3R)-3-hydroxybutane-1,2,3-tricarboxylate = 2-methyl-cis-aconitate + H2O [RHEA:17941]

Sub-pathway: succinate from succinyl-CoA (ligase route)
Step 1 of 1: succinate--CoA ligase (ADP-forming) (EC 6.2.1.5); succinate--CoA ligase (GDP-forming) (EC 6.2.1.4). Genes: sucC (EJP82_09430, A0A3S1C9T2), sucD (EJP82_09425, A0A3S1K9F5)
  succinate + ATP + CoA = succinyl-CoA + ADP + phosphate [RHEA:17661]
  GTP + succinate + CoA = succinyl-CoA + GDP + phosphate [RHEA:22120]
